Protein modification > methylation > type-I arginine N-methyltransferase (PRMT10)
Physcomitrium patens, MapMan bin assignment (PLAZA 5.0)

Identifier: 18.10.2
Parent bin: Protein modification > methylation

Genes assigned to this bin (2):
- LOC112292838 (protein arginine N-methyltransferase PRMT10)
- LOC112286337 (protein arginine N-methyltransferase PRMT10)
